UDP-N-acetyl-alpha-D-glucosamine biosynthesis in Phenylobacterium haematophilum

Class: Nucleotide-sugar biosynthesis. Proteins placed by automatic annotation (unreviewed entries).

Sub-pathway: UDP-N-acetyl-alpha-D-glucosamine from N-acetyl-alpha-D-glucosamine 1-phosphate
Step 1 of 1: UDP-N-acetylglucosamine diphosphorylase (EC 2.7.7.23); glucosamine-1-phosphate N-acetyltransferase (EC 2.3.1.157). Genes: glmU (GGQ61_000261, A0A839ZU89)
  N-acetyl-alpha-D-glucosamine 1-phosphate + UTP + H(+) = UDP-N-acetyl-alpha-D-glucosamine + diphosphate [RHEA:13509]
  alpha-D-glucosamine 1-phosphate + acetyl-CoA = N-acetyl-alpha-D-glucosamine 1-phosphate + CoA + H(+) [RHEA:13725]
